Gut microbiome atlas model msp_1716: Lysine biosynthesis
Organism: unclassified Roseburia (metagenomic species pangenome msp_1716)
13 reactions.
The model file names no subsystems; reactions are grouped by the subsystem or pathway that their identifiers have in BiGG, VMH, KEGG or MetaCyc, so a group may be only a fragment of its pathway.

1. 2-Hydroxybutane-1,2,4-tricarboxylate 2-oxoglutarate-lyase (rxn00202), EC 2.3.3.14, 4.1.3.21
   H2O + Acetyl-CoA + 2-Oxoglutarate => CoA + H+ + Homocitrate  (cytosol)

2. L-2-Aminoadipate:2-oxoglutarate aminotransferase (rxn01423), EC 2.6.1.39
   2-Oxoglutarate + L-2-Aminoadipate <=> L-Glutamate + 2-Oxoadipate  (cytosol)

3. Acetyl-L,L-diaminopimelate aminotransferase (rxn03086), EC 2.6.1.-
   2-Oxoglutarate + N-acetyl-LL-2,6-diaminopimelate <=> L-Glutamate + L-2-Acetamido-6-oxopimelate  (cytosol)

4. N-Succinyl-L-2,6-diaminoheptanedioate:2-ocoglytarate (rxn03087), EC 2.6.1.17
   2-Oxoglutarate + N-Succinyl-L-2,6-diaminopimelate <=> L-Glutamate + N-Succinyl-L-2-amino-6-oxopimelate  (cytosol)

5. Acetyl-CoA:L-2,3,4,5-tetrahydrodipicolinate N2-acetyltransferase (rxn03030), EC 2.3.1.89
   H2O + Acetyl-CoA + tetrahydrodipicolinate <=> CoA + L-2-Acetamido-6-oxopimelate  (cytosol)

6. N6-Acetyl-LL-2,6-diaminoheptanedioate amidohydrolase (rxn01972), EC 3.5.1.47
   H2O + N-acetyl-LL-2,6-diaminopimelate => Acetate + LL-2,6-Diaminopimelate  (cytosol)

7. LL-2,6-Diaminoheptanedioate 2-epimerase (rxn01974), EC 5.1.1.7
   LL-2,6-Diaminopimelate <=> meso-2,6-Diaminopimelate  (cytosol)

8. meso-2,6-Diaminoheptanedioate carboxy-lyase (rxn00313), EC 4.1.1.20
   H+ + meso-2,6-Diaminopimelate => CO2 + L-Lysine  (cytosol)

9. N6-(L-1,3-Dicarboxypropyl)-L-lysine:NAD+ oxidoreductase (rxn00510), EC 1.5.1.7
   NADH + 2-Oxoglutarate + L-Lysine + H+ => H2O + NAD + Saccharopine  (cytosol)

10. UDP-N-acetylmuramoyl-L-alanyl-D-glutamate:meso-2,6- (rxn02011), EC 6.3.2.13
   ATP + meso-2,6-Diaminopimelate + UDP-N-acetylmuramoyl-L-alanyl-D-glutamate => ADP + Phosphate + H+ + UDP-N-acetylmuramoyl-L-alanyl-D-gamma-glutamyl-meso-2-6-diaminopimelate  (cytosol)

11. UDP-N-acetylmuramoyl-L-alanyl-D-glutamyl-meso-2,6- (rxn03164), EC 6.3.2.10, 6.3.2.15
   ATP + Ala-Ala + UDP-N-acetylmuramoyl-L-alanyl-D-gamma-glutamyl-meso-2-6-diaminopimelate => ADP + Phosphate + H+ + UDP-N-acetylmuramoyl-L-alanyl-D-glutamyl-6-carboxy-L-lysyl-D-alanyl- D-alanine  (cytosol)

12. LL-2,6-diaminoheptanedioate:2-oxoglutarate aminotransferase (rxn07441), EC 2.6.1.83
   2-Oxoglutarate + LL-2,6-Diaminopimelate => H2O + L-Glutamate + H+ + tetrahydrodipicolinate  (cytosol)

13. 2,3,4,5-Tetrahydrodipicolinate:NADP+ oxidoreductase (rxn02929), EC 1.3.1.26
   NADP + tetrahydrodipicolinate <=> NADPH + H+ + Dihydrodipicolinate  (cytosol)